UMP biosynthesis via de novo pathway in Mycobacterium rhizamassiliense

Class: Pyrimidine metabolism. Proteins placed by automatic annotation (unreviewed entries).

Sub-pathway: (S)-dihydroorotate from bicarbonate
Step 1 of 3: carbamoyl-phosphate synthase (glutamine-hydrolyzing) (EC 6.3.5.5); carbamoyl-phosphate synthase (ammonia) (EC 6.3.4.16). Genes: MRAB57_5047 (A0A2U3P0C6)
  hydrogencarbonate + L-glutamine + 2 ATP + H2O = carbamoyl phosphate + L-glutamate + 2 ADP + phosphate + 2 H(+) [RHEA:18633]
  hydrogencarbonate + NH4(+) + 2 ATP = carbamoyl phosphate + 2 ADP + phosphate + 2 H(+) [RHEA:18029]
Step 2 of 3: aspartate carbamoyltransferase (EC 2.1.3.2). Genes: pyrB (MRAB57_5051, A0A2U3P0F9)
  carbamoyl phosphate + L-aspartate = N-carbamoyl-L-aspartate + phosphate + H(+) [RHEA:20013]
Step 3 of 3: dihydroorotase (EC 3.5.2.3). Genes: pyrC (MRAB57_5050, A0A2U3P0E2)
  (S)-dihydroorotate + H2O = N-carbamoyl-L-aspartate + H(+) [RHEA:24296]

Sub-pathway: orotate from (S)-dihydroorotate (quinone route)
Step 1 of 1: dihydroorotate dehydrogenase (quinone) (EC 1.3.5.2). Genes: MRAB57_4167 (A0A2U3NXS8)
  (S)-dihydroorotate + a quinone = orotate + a quinol [RHEA:30187]

Sub-pathway: UMP from orotate
Step 1 of 2: orotate phosphoribosyltransferase (EC 2.4.2.10). Genes: pyrE (MRAB57_999, A0A2U3NNV8)
  orotidine 5'-phosphate + diphosphate = orotate + 5-phospho-alpha-D-ribose 1-diphosphate [RHEA:10380]
Step 2 of 2: orotidine-5'-phosphate decarboxylase (EC 4.1.1.23). Genes: pyrF (MRAB57_5046, A0A2U3P0B0)
  orotidine 5'-phosphate + H(+) = UMP + CO2 [RHEA:11596]
